Protein lipoylation via endogenous pathway in Spodoptera exigua

Class: Protein modification. Proteins placed by automatic annotation (unreviewed entries).

Sub-pathway: protein N(6)-(lipoyl)lysine from octanoyl-[acyl-carrier-protein]
Step 1 of 2: lipoyl(octanoyl) transferase (EC 2.3.1.181). Genes: HW555_006976 (A0A835L5U6)
  octanoyl-[ACP] + L-lysyl-[protein] = N(6)-octanoyl-L-lysyl-[protein] + holo-[ACP] + H(+) [RHEA:17665]
